One subsystem of KBase model GCF_000018425.1, a genome-scale metabolic model of Candidatus Desulforudis audaxviator MP104C: 30 reactions and 22 genes.
The model file names no subsystems; reactions are grouped by the subsystem or pathway that their identifiers have in BiGG, VMH, KEGG or MetaCyc, so a group may be only a fragment of its pathway.

reaction | equation | compartment | EC | gene rule | PMID
ATP:CMP phosphotransferase | ATP + CMP + H+ <-> ADP + CDP | cytosol | 2.7.4.14, 2.7.4.25 | DAUD_RS05955 | -
ATP:CDP phosphotransferase | ATP + CDP <-> ADP + CTP | cytosol | 2.7.4.6 | DAUD_RS00480 | -
2'-Deoxyuridine 5'-triphosphate:oxydized-thioredoxin 2'-oxidoreductase | CTP + trdrd -> H2O + dCTP + trdox | cytosol | 1.17.4.2 | DAUD_RS10120 | -
ATP:dCDP phosphotransferase | ATP + dCDP <-> ADP + dCTP | cytosol | 2.7.4.6 | DAUD_RS00480 | -
NADPH:oxidized-thioredoxin oxidoreductase | NADPH + H+ + trdox <-> NADP + trdrd | cytosol | 1.6.4.5, 1.8.1.9 | DAUD_RS05745 and DAUD_RS02835 | -
2'-Deoxyuridine 5'-triphosphate:oxydized-thioredoxin 2'-oxidoreductase | UTP + trdrd -> H2O + dUTP + trdox | cytosol | 1.17.4.2 | DAUD_RS10120 | -
ATP:dUDP phosphotransferase | ATP + dUDP <-> ADP + dUTP | cytosol | 2.7.4.6 | DAUD_RS00480 | -
dUTP nucleotidohydrolase | H2O + dUTP -> PPi + 2 H+ + dUMP | cytosol | 3.6.1.19, 3.6.1.23 | DAUD_RS04725 | -
2'-Deoxyuridine 5'-monophosphate phosphohydrolase | H2O + dUMP -> Phosphate + Deoxyuridine | cytosol | 3.1.3.5 | DAUD_RS06215 | -
deoxyuridine:orthophosphate 2-deoxy-D-ribosyltransferase | Phosphate + Deoxyuridine <-> Uracil + deoxyribose-1-phosphate | cytosol | 2.4.2.1, 2.4.2.23, 2.4.2.3 | DAUD_RS06470 | -
uracil hydro-lyase (adding D-ribose 5-phosphate;pseudouridine-5'-phosphate-forming) | Uracil + ribose-5-phosphate -> H2O + Pseudouridine 5'-phosphate | cytosol | 3.2.-.-, 4.2.1.70 | (DAUD_RS01345 and DAUD_RS04685) or (DAUD_RS04785 and DAUD_RS06035) | -
UMP:diphosphate phospho-alpha-D-ribosyltransferase | Uracil + PRPP -> PPi + H+ + UMP | cytosol | 2.4.2.9 | DAUD_RS06600 | -
ATP:UMP phosphotransferase | ATP + H+ + UMP -> ADP + UDP | cytosol | 2.7.4.14, 2.7.4.22, 2.7.4.4 | - | -
Uridine:phosphate alpha-D-ribosyltransferase | Phosphate + Uridine <-> Uracil + Ribose 1-phosphate | cytosol | 2.4.2.2, 2.4.2.3 | DAUD_RS06470 | -
Cytidine:orthophosphate alpha-D-ribosyltransferase | Phosphate + Cytidine <-> Cytosine + Ribose 1-phosphate | cytosol | 2.4.2.2 | DAUD_RS06470 | -
5,10-Methylenetetrahydrofolate:dUMP C-methyltransferase | 5-10-Methylenetetrahydrofolate + dUMP -> dTMP + Dihydrofolate | cytosol | 2.1.1.45 | - | -
ATP:dTMP phosphotransferase | ATP + H+ + dTMP <-> ADP + dTDP | cytosol | 2.7.4.12, 2.7.4.13, 2.7.4.9 | DAUD_RS00210 | -
ATP:dTDP phosphotransferase | ATP + dTDP <-> ADP + TTP | cytosol | 2.7.4.6 | DAUD_RS00480 | -
UTP:ammonia ligase(ADP-forming) | ATP + NH3 + UTP <-> ADP + Phosphate + CTP + 2 H+ | cytosol | 6.3.4.2 | DAUD_RS11055 | -
ATP:dCMP phosphotransferase | ATP + H+ + dCMP <-> ADP + dCDP | cytosol | 2.7.4.14, 2.7.4.25 | DAUD_RS05955 | -
Orotidine-5'-phosphate:diphosphate phospho-alpha-D-ribosyl-transferase | PRPP + Orotate -> PPi + H+ + Orotidylic acid | cytosol | 2.4.2.10 | DAUD_RS00030 | -
orotidine-5'-phosphate carboxy-lyase (UMP-forming) | H+ + Orotidylic acid -> CO2 + UMP | cytosol | 4.1.1.23 | DAUD_RS06565 | -
(S)-Dihydroorotate amidohydrolase | H2O + S-Dihydroorotate <-> H+ + N-Carbamoyl-L-aspartate | cytosol | 3.5.2.3 | DAUD_RS06590 | -
ITP:cytidine 5'-phosphotransferase | ITP + Cytidine <-> CMP + H+ + IDP | cytosol | 2.7.1.48 | DAUD_RS05955 | -
hydrogen-carbonate:L-glutamine amido-ligase (ADP-forming, carbamate-phosphorylating) | H2O + 2 ATP + L-Glutamine + H2CO3 -> 2 ADP + Phosphate + L-Glutamate + 2 H+ + Carbamoylphosphate | cytosol | 6.3.5.5 | DAUD_RS06585 and DAUD_RS06580 | -
Carbamoyl-phosphate:L-aspartate carbamoyltransferase | L-Aspartate + Carbamoylphosphate -> Phosphate + H+ + N-Carbamoyl-L-aspartate | cytosol | 2.1.3.2 | DAUD_RS06595 | -
Deoxycytidine aminohydrolase | H2O + H+ + Deoxycytidine -> NH3 + Deoxyuridine | cytosol | 3.5.4.14, 3.5.4.5 | DAUD_RS11735 | -
Cytidine aminohydrolase | H2O + H+ + Cytidine -> NH3 + Uridine | cytosol | 3.5.4.5 | DAUD_RS11735 | -
ATP:UDP phosphotransferase | ATP + UDP <-> ADP + UTP | cytosol | 2.7.4.6 | DAUD_RS00480 | -
UTP:L-glutamine amido-ligase (ADP-forming) | H2O + ATP + L-Glutamine + UTP -> ADP + Phosphate + L-Glutamate + CTP + 2 H+ | cytosol | 6.3.4.2 | DAUD_RS11055 | -

Subsystem: Pyrimidine metabolism